Response to cold temperature

Organism: Erythranthe guttata
Source: Plant Reactome R-MGU-8879007; GO: response to cold (GO:0009409)

Inferred computationally, by protein orthology, from the curated rice pathway; names of forms and residue numbers follow that pathway's proteins.

Parent pathway: Responses to stimuli: abiotic stimuli and stresses

Steps (the source gives no order; links and order are inferred where one step's product is used by another):

Step 1: expression of MYB15 homolog
Outputs: Homologues of MYB15 homolog
Takes place in: nucleoplasm
Where:
  Homologues of MYB15 homolog = any of Migut.J01530.1, Migut.G00103.1, Migut.M02027.1, Migut.M00367.1, Migut.M00366.1, Migut.M00365.1, Migut.D01715.1
Leads to: step 2

Step 2: expression of CBF1 homolog
Outputs: CBF1 homolog
Takes place in: nucleoplasm
Inhibitors (-): Homologues of MYB15 homolog
Where:
  CBF1 homolog = any of Homologues of CBF1 homolog, Homologues of DREB1G
  Homologues of CBF1 homolog = any of CBF1 homolog (Migut.A00206.1), CBF1 homolog (Migut.J01109.1), CBF1 homolog (Migut.E01524.1), CBF1 homolog (Migut.E01527.1), CBF1 homolog (Migut.K00522.1)
  Homologues of DREB1G = any of DREB1G (Migut.F01147.1), DREB1G (Migut.F01148.1), DREB1G (Migut.A00920.1), DREB1G (Migut.F00381.1), DREB1G (Migut.F01149.1), DREB1G (Migut.F01150.1), DREB1G (Migut.F01151.1), DREB1G (Migut.J00978.1), DREB1G (Migut.F00382.1), DREB1G (Migut.E01298.1)
Leads to: step 4

Step 3: expression of LOS2 homolog
Outputs: Homologues of LOS2 homolog
Takes place in: nucleoplasm
Where:
  Homologues of LOS2 homolog = any of LOS2 homolog (Migut.J00994.1), LOS2 homolog (Migut.I00359.1)
Leads to: step 4

Step 4: expression of ZAT10 homolog
Outputs: Homologues of ZAT10 homolog
Takes place in: nucleoplasm
Inhibitors (-): CBF1 homolog | Homologues of LOS2 homolog
Where:
  Homologues of ZAT10 homolog = any of Migut.B00436.1, Migut.N02772.1, Migut.C00493.1

Step 5: expression of HVA1 homolog
Outputs: HVA1 homolog (Migut.I00802.1)
Takes place in: vacuolar lumen

Step 6: expression of FR6
Outputs: Migut.M01189.1
Takes place in: nucleoplasm

Genes (29): Migut.A00206.1, Migut.A00920.1, Migut.B00436.1, Migut.C00493.1, Migut.D01715.1, Migut.E01298.1, Migut.E01524.1, Migut.E01527.1, Migut.F00381.1, Migut.F00382.1, Migut.F01147.1, Migut.F01148.1, Migut.F01149.1, Migut.F01150.1, Migut.F01151.1, Migut.G00103.1, Migut.I00359.1, Migut.I00802.1, Migut.J00978.1, Migut.J00994.1, Migut.J01109.1, Migut.J01530.1, Migut.K00522.1, Migut.M00365.1, Migut.M00366.1, Migut.M00367.1, Migut.M01189.1, Migut.M02027.1, Migut.N02772.1